One subsystem of AGORA2 Propionibacterium jensenii DSM 20535, a genome-scale metabolic model of Propionibacterium jensenii DSM 20535, version 2.01: 12 reactions and 37 genes.
Reactions are grouped by the subsystem they have in other AGORA2 strains.

1. ATP synthase (four protons for one ATP), EC 3.6.3.14
   ADP [cytoplasm] + 4 H+ [extracellular] + phosphate [cytoplasm] => ATP [cytoplasm] + H2O [cytoplasm] + 3 H+ [cytoplasm]
   Genes: g.207245.CDS.404 and g.207245.CDS.267 and g.207245.CDS.980 and g.207245.CDS.301 and g.207245.CDS.504 and g.207245.CDS.643 and g.207245.CDS.159 and g.207245.CDS.167 and g.207245.CDS.48
   MetaNetX MNXR81785

2. cytochrome-c oxidase (2 protons), EC 1.9.3.1
   2 Ferrocytochrome C + 2 H+ + 0.5 O2 => 2 Ferricytochrome c + H2O  (cytoplasm)
   Genes: g.207245.CDS.1948 or g.207245.CDS.1226 or g.207245.CDS.1559
   MetaNetX MNXR68605

3. cytochrome-c oxidase (H+/e- = 2), EC 1.9.3.1
   2 Ferrocytochrome C [cytoplasm] + 6 H+ [cytoplasm] + 0.5 O2 [cytoplasm] => 2 Ferricytochrome c [cytoplasm] + H2O [cytoplasm] + 4 H+ [extracellular]
   Genes: unknown gene and g.207245.CDS.1559 and g.207245.CDS.1226 and g.207245.CDS.1948
   MetaNetX MNXR80471

4. cytochrome oxidase bd (ubiquinol-8: 2 protons), EC 1.10.3.14
   2 H+ [cytoplasm] + 0.5 O2 [cytoplasm] + Ubiquinol-8 [cytoplasm] => H2O [cytoplasm] + 2 H+ [extracellular] + Ubiquinone-8 [cytoplasm]
   Genes: (g.207245.CDS.2173 and g.207245.CDS.2067) or ((g.207245.CDS.687 or g.207245.CDS.2160) and unknown genes and g.207245.CDS.1514 and unknown gene and g.207245.CDS.1919 and unknown gene) or (g.207245.CDS.2537 and unknown gene and g.207245.CDS.2250 and unknown genes
   MetaNetX MNXR55178

5. Fe2 NAD oxidoreductase
   2 Fe2+ + H+ + NAD+ <=> 2 Fe3+ + NADH  (cytoplasm)
   Genes: g.207245.CDS.585
   MetaNetX MNXR7459

6. flavin reductase (NAD), EC 1.5.1.36, 1.5.1.41
   H+ + NADH + Riboflavin => NAD+ + Reduced riboflavin  (cytoplasm)
   Genes: g.207245.CDS.1013
   MetaNetX MNXR82867

7. hydrogenase (ubiquinone-8: 2 protons), EC 1.12.99.6
   Hydrogen [cytoplasm] + 2 H+ [cytoplasm] + Ubiquinone-8 [cytoplasm] => 2 H+ [extracellular] + Ubiquinol-8 [cytoplasm]
   Genes: unknown genes and g.207245.CDS.2173 and unknown genes
   MetaNetX MNXR69266

8. NADH dehydrogenase (ubiquinone-8 ), EC 1.6.5.3
   H+ + NADH + Ubiquinone-8 => NAD+ + Ubiquinol-8  (cytoplasm)
   Genes: g.207245.CDS.2108
   MetaNetX MNXR83430

9. NADH dehydrogenase (ubiquinone-8 & 3.5 protons), EC 1.6.5.3
   4.5 H+ [cytoplasm] + NADH [cytoplasm] + Ubiquinone-8 [cytoplasm] => 3.5 H+ [extracellular] + NAD+ [cytoplasm] + Ubiquinol-8 [cytoplasm]
   Genes: g.207245.CDS.658 and g.207245.CDS.224 and g.207245.CDS.903 and g.207245.CDS.68 and g.207245.CDS.525 and g.207245.CDS.362 and g.207245.CDS.787 and g.207245.CDS.314 and g.207245.CDS.343 and g.207245.CDS.784 and g.207245.CDS.223 and g.207245.CDS.873 and g.207245.CDS.719 and g.207245.CDS.386
   MetaNetX MNXR83431

10. NADH dehydrogenase (demethylmenaquinone-8 & 0 protons), EC 1.6.5.3
   2-Demethylmenaquinone 8 + H+ + NADH => 2-Demethylmenaquinol 8 + NAD+  (cytoplasm)
   Genes: g.207245.CDS.2108
   MetaNetX MNXR26765

11. cytochrome oxidase bd (menaquinol-8: 2 protons), EC 1.10.3.12
   2 H+ [cytoplasm] + Menaquinol 8 [cytoplasm] + 0.5 O2 [cytoplasm] => H2O [cytoplasm] + 2 H+ [extracellular] + Menaquinone 8 [cytoplasm]
   Genes: g.207245.CDS.1514 or g.207245.CDS.2173 or g.207245.CDS.1919 or g.207245.CDS.2067 or g.207245.CDS.687 or g.207245.CDS.2160
   MetaNetX MNXR68616

12. NADH dehydrogenase (menaquinone-8 & 0 protons), EC 1.6.5.3
   H+ + Menaquinone 8 + NADH => Menaquinol 8 + NAD+  (cytoplasm)
   Genes: g.207245.CDS.2108
   MetaNetX MNXR83428

Genes: g.207245.CDS.404, g.207245.CDS.267, g.207245.CDS.980, g.207245.CDS.301, g.207245.CDS.504, g.207245.CDS.643, g.207245.CDS.159, g.207245.CDS.167, g.207245.CDS.48, g.207245.CDS.1948, g.207245.CDS.1226, g.207245.CDS.1559, g.207245.CDS.2173, g.207245.CDS.2067, g.207245.CDS.687, g.207245.CDS.2160, g.207245.CDS.1514, g.207245.CDS.1919, g.207245.CDS.2537, g.207245.CDS.2250, g.207245.CDS.585, g.207245.CDS.1013, g.207245.CDS.2108, g.207245.CDS.658, g.207245.CDS.224, g.207245.CDS.903, g.207245.CDS.68, g.207245.CDS.525, g.207245.CDS.362, g.207245.CDS.787, g.207245.CDS.314, g.207245.CDS.343, g.207245.CDS.784, g.207245.CDS.223, g.207245.CDS.873, g.207245.CDS.719, g.207245.CDS.386

Subsystem: Respiration